Galactose metabolism in Mycobacterium triviale

Class: Carbohydrate metabolism. Proteins placed by automatic annotation (unreviewed entries).

Member: galactokinase (EC 2.7.1.6). Genes: galK (AWC30_07015, A0A1X2EN36)
  alpha-D-galactose + ATP = alpha-D-galactose 1-phosphate + ADP + H(+) [RHEA:13553]
Member: UDP-glucose--hexose-1-phosphate uridylyltransferase (EC 2.7.7.12). Genes: AWC30_07010 (A0A1X2EM96)
  alpha-D-galactose 1-phosphate + UDP-alpha-D-glucose = alpha-D-glucose 1-phosphate + UDP-alpha-D-galactose [RHEA:13989]
